Nicotinate and nicotinamide metabolism - Bifidobacterium breve ACS-071-V-Sch8b
KEGG pathway bbv00760
Organism: Bifidobacterium breve ACS-071-V-Sch8b (Prokaryotes > Bacteria > Actinomycetota > Bifidobacterium)
The steps and any description are KEGG's general ones. This genome's genes are matched to them by orthology.
Class: Metabolism > Metabolism of cofactors and vitamins

NAD biosynthesis, aspartate => quinolinate => NAD (module M00115, complete in this genome):
(1) L-Aspartate => Iminoaspartate. L-Aspartate + Oxygen <=> Iminoaspartate + Hydrogen peroxide (R00481, EC 1.4.3.16). Catalysed by L-aspartate oxidase: nadB (HMPREF9228_0654).
(2) Iminoaspartate => Quinolinate. Quinolinate + 2 H2O + Orthophosphate <=> Iminoaspartate + Glycerone phosphate (R04292, EC 2.5.1.72). Catalysed by quinolinate synthase: nadA (HMPREF9228_0653).
(3) Quinolinate => Nicotinate D-ribonucleotide. Nicotinate D-ribonucleotide + Diphosphate + CO2 <=> Quinolinate + 5-Phospho-alpha-D-ribose 1-diphosphate (R03348, EC 2.4.2.19). Catalysed by nicotinate-nucleotide pyrophosphorylase (carboxylating): nadC (HMPREF9228_0655).
(4) Nicotinate D-ribonucleotide <=> Deamino-NAD+. ATP + Nicotinate D-ribonucleotide <=> Diphosphate + Deamino-NAD+ (R03005, EC 2.7.7.18). Catalysed by nicotinate-nucleotide adenylyltransferase: nadD (HMPREF9228_1142).
(5) Deamino-NAD+ => NAD+. ATP + Deamino-NAD+ + L-Glutamine + H2O <=> AMP + Diphosphate + NAD+ + L-Glutamate (R00257, EC 6.3.5.1). Catalysed by NAD+ synthase (glutamine-hydrolysing): nadE (HMPREF9228_1067).

Further reactions:
* Nicotinate D-ribonucleotide <=> Nicotinate. Nicotinate D-ribonucleotide + Diphosphate + ADP + Orthophosphate <=> Nicotinate + 5-Phospho-alpha-D-ribose 1-diphosphate + ATP + H2O + H+ (R01724, EC 6.3.4.21). Catalysed by nicotinate phosphoribosyltransferase: pncB (HMPREF9228_0414).
* Deamino-NAD+ => Nicotinate D-ribonucleotide. Deamino-NAD+ + H2O <=> AMP + Nicotinate D-ribonucleotide (R03004, EC 3.6.1.22). Catalysed by NAD+ diphosphatase: HMPREF9228_1417.
* Nicotinamide => Nicotinate. Nicotinamide + H2O <=> Nicotinate + Ammonia (R01268, EC 3.5.1.19). Catalysed by nicotinamidase/pyrazinamidase: HMPREF9228_0987.
* NAD+ => Nicotinamide D-ribonucleotide. NAD+ + H2O <=> AMP + Nicotinamide D-ribonucleotide (R00103, EC 3.6.1.22). Catalysed by NAD+ diphosphatase: HMPREF9228_1417.
* Nicotinamide D-ribonucleotide <=> NAD+. ATP + Nicotinamide D-ribonucleotide <=> Diphosphate + NAD+ (R00137, EC 2.7.7.18). Catalysed by nicotinate-nucleotide adenylyltransferase: nadD.
* NAD+ => NADP+. ATP + NAD+ <=> ADP + NADP+ (R00104, EC 2.7.1.23). Catalysed by NAD+ kinase: HMPREF9228_1154.
* NAD+ => Nicotinamide. NAD+ + Histone N6-acetyl-L-lysine + H2O <=> Nicotinamide + Histone-L-lysine + O-Acetyl-ADP-ribose + H+ (R10633, EC 2.3.1.286). Catalysed by NAD-dependent protein deacetylase/lipoamidase: HMPREF9228_1952.
* NAD+ => Nicotinamide. NAD+ + Protein N6-acetyl-L-lysine + H2O <=> Nicotinamide + Protein lysine + O-Acetyl-ADP-ribose + H+ (R10634, EC 2.3.1.286). Catalysed by NAD-dependent protein deacetylase/lipoamidase: HMPREF9228_1952.
* NAD+ <=> NADP+. NADPH + NAD+ + H+ <=> NADP+ + NADH + H+ (R13176, EC 7.1.1.1). Catalysed by proton-translocating NAD(P)+ transhydrogenase subunit alpha: HMPREF9228_0939, HMPREF9228_0940; proton-translocating NAD(P)+ transhydrogenase subunit beta: HMPREF9228_0938.
* Nicotinamide D-ribonucleotide => Nicotinate D-ribonucleotide. Nicotinamide D-ribonucleotide + H2O <=> Nicotinate D-ribonucleotide + Ammonia (R02322, EC 3.5.1.42). Catalysed by nicotinamide-nucleotide amidase: HMPREF9228_0690.

Compounds on the reference map, across all species:
NAD+; NADP+; Pyruvate; Succinate; L-Aspartate; Glycerone phosphate; Fumarate; Nicotinamide; Propanoate; Succinate semialdehyde; Nicotinate; 4-Aminobutanoate; Nicotinamide D-ribonucleotide; Nicotine; Deamino-NAD+; 2,3-Dimethylmaleate; 6-Hydroxynicotinate; (S)-6-Hydroxynicotine; 2,5-Dihydroxypyridine; Nicotinate D-ribonucleotide; 6-Hydroxypseudooxynicotine; Maleic acid; Maleamate; Methylitaconate; 1-Methylnicotinamide; 2-Methyleneglutarate; (R)-6-Hydroxynicotine; 2,6-Dihydroxypyridine; Nicotinamide-beta-riboside; 2,3,6-Trihydroxypyridine; (2R,3S)-2,3-Dimethylmalate; Quinolinate; 6-Oxo-1,4,5,6-tetrahydronicotinate; Nicotinurate; Iminoaspartate; Nicotinate D-ribonucleoside; N1-Methyl-2-pyridone-5-carboxamide; N1-Methyl-4-pyridone-5-carboxamide; 1-Methylpyrrolinium; 2,6-Dihydroxynicotinate; 2,6-Dihydroxypseudooxynicotine; 4-Methylaminobutyrate; 2,6-Dihydroxy-N-methylmyosmine; Blue pigment; 2-Formylglutarate; (R)-Nicotine; (S)-2-(Hydroxymethyl)glutarate; N-Formylmaleamic acid; 4-Oxo-1-(3-pyridyl)-1-butanone; 3-Succinoylpyridine; 6-Hydroxy-3-succinoylpyridine; Pseudooxynicotine; 3,3'-Bipyridine-2,2',5,5',6,6'-hexol; 5-(N-Methyl-4,5-dihydro-1H-pyrrol-2-yl)pyridin-2-ol; N-Methylmyosmine

Modules complete in this genome:
* NAD biosynthesis, aspartate => quinolinate => NAD (M00115)

Related pathways:
* Citrate cycle (TCA cycle); Alanine, aspartate and glutamate metabolism; Tryptophan metabolism; Pyruvate metabolism; C5-Branched dibasic acid metabolism
